MapMan bin: Protein modification > phosphorylation > TKL protein kinase superfamily > receptor-like protein kinase (RLCK-XI)
Species: Schrenkiella parvula
Database: MapMan bin assignment (PLAZA 5.0)
Identifier: 18.4.1.41
Parent bin: Protein modification > phosphorylation > TKL protein kinase superfamily

Genes assigned to this bin (4):
Sp7g23410, Sp4g27640, Sp5g34870, Sp6g13990
